Protein biosynthesis > organelle machinery > plastidial ribosome > small ribosomal subunit proteome > component psRPS20
Malus domestica, MapMan bin assignment (PLAZA 5.0)

Identifier: 17.7.2.2.20
Parent bin: Protein biosynthesis > organelle machinery > plastidial ribosome > small ribosomal subunit proteome

Genes assigned to this bin (4):
MD03G1232600, MD09G1245900, MD11G1253300, MD16G1275000
